# Arginine biosynthesis - Formicincola oecophyllae
KEGG pathway swf00220
Organism: Formicincola oecophyllae (Prokaryotes > Bacteria > Alphaproteobacteria > Formicincola)
The steps and any description are KEGG's general ones. This genome's genes are matched to them by orthology.
Class: Metabolism > Amino acid metabolism

Ornithine biosynthesis, glutamate => ornithine (module M00028, complete in this genome)
1. L-Glutamate => N-Acetyl-L-glutamate. Acetyl-CoA + L-Glutamate <=> CoA + N-Acetyl-L-glutamate (R00259, EC 2.3.1.1). Catalysed by glutamate N-acetyltransferase / amino-acid N-acetyltransferase: argJ (E3E12_05745).
2. N-Acetyl-L-glutamate => N-Acetyl-L-glutamate 5-phosphate. ATP + N-Acetyl-L-glutamate <=> ADP + N-Acetyl-L-glutamate 5-phosphate (R02649, EC 2.7.2.8). Catalysed by acetylglutamate kinase: argB (E3E12_06520).
3. N-Acetyl-L-glutamate 5-phosphate => N-Acetyl-L-glutamate 5-semialdehyde. N-Acetyl-L-glutamate 5-semialdehyde + Orthophosphate + NADP+ <=> N-Acetyl-L-glutamate 5-phosphate + NADPH + H+ (R03443, EC 1.2.1.38). Catalysed by N-acetyl-gamma-glutamyl-phosphate reductase: argC (E3E12_04785).
4. N-Acetyl-L-glutamate 5-semialdehyde => N-Acetylornithine. N-Acetylornithine + 2-Oxoglutarate <=> N-Acetyl-L-glutamate 5-semialdehyde + L-Glutamate (R02283, EC 2.6.1.11). Catalysed by acetylornithine/N-succinyldiaminopimelate aminotransferase: E3E12_03555.
5. N-Acetylornithine <=> L-Ornithine. N-Acetylornithine + L-Glutamate <=> L-Ornithine + N-Acetyl-L-glutamate (R02282, EC 2.3.1.35). Catalysed by glutamate N-acetyltransferase / amino-acid N-acetyltransferase: argJ.

Arginine biosynthesis, ornithine => arginine (module M00844, complete in this genome)
1. Carbamoyl phosphate + L-Ornithine => L-Citrulline. Carbamoyl phosphate + L-Ornithine <=> Orthophosphate + L-Citrulline (R01398, EC 2.1.3.3). Catalysed by ornithine carbamoyltransferase: argF (E3E12_03560).
2. L-Citrulline + L-Aspartate => N-(L-Arginino)succinate. ATP + L-Citrulline + L-Aspartate <=> AMP + Diphosphate + N-(L-Arginino)succinate (R01954, EC 6.3.4.5). Catalysed by argininosuccinate synthase: E3E12_01410.
3. N-(L-Arginino)succinate => L-Arginine + Fumarate. N-(L-Arginino)succinate <=> Fumarate + L-Arginine (R01086, EC 4.3.2.1). Catalysed by argininosuccinate lyase: argH (E3E12_00455).

Ornithine-ammonia cycle (module M00978, partly present)
1. Ammonia => L-Glutamine. ATP + L-Glutamate + Ammonia <=> ADP + Orthophosphate + L-Glutamine (R00253, EC 6.3.1.2). Catalysed by glutamine synthetase: glnA (E3E12_04435).
2. L-Glutamine => Carbamoyl phosphate. 2 ATP + L-Glutamine + HCO3- + H2O <=> 2 ADP + Orthophosphate + L-Glutamate + Carbamoyl phosphate (R00575, EC 6.3.5.5). Catalysed by carbamoyl-phosphate synthase large subunit: carB (E3E12_01645); carbamoyl-phosphate synthase small subunit: carA (E3E12_01640).
3. Carbamoyl phosphate => L-Citrulline. Reaction R01398 (argF), as in step 1 of module M00844.
4. L-Citrulline => N-(L-Arginino)succinate. Reaction R01954 (E3E12_01410), as in step 2 of module M00844.
5. N-(L-Arginino)succinate => L-Arginine. Reaction R01086 (argH), as in step 3 of module M00844.
6. L-Arginine => CO2 + Ammonia. Reaction R13308. No gene is listed for this step.

Further reactions
L-Glutamine => Ammonia. L-Glutamine + H2O <=> L-Glutamate + Ammonia (R00256, EC 3.5.1.2, 6.3.5.5). Catalysed by carbamoyl-phosphate synthase large subunit: carB; carbamoyl-phosphate synthase small subunit: carA; phosphoribosylformylglycinamidine synthase subunit PurQ / glutaminase: purQ (E3E12_07220).
2-Oxoglutarate => L-Glutamate. L-Aspartate + 2-Oxoglutarate <=> Oxaloacetate + L-Glutamate (R00355, EC 2.6.1.1). Catalysed by aspartate aminotransferase: E3E12_01140, E3E12_01145.

Compounds on the reference map, across all species
CO2; Ammonia; L-Glutamate; 2-Oxoglutarate; L-Aspartate; L-Arginine; L-Glutamine; L-Ornithine; Urea; Fumarate; Carbamoyl phosphate; HCO3-; L-Citrulline; N-Acetylornithine; N-Acetyl-L-glutamate; Urea-1-carboxylate; N-Acetyl-L-glutamate 5-semialdehyde; N-(L-Arginino)succinate; N-Acetyl-L-glutamate 5-phosphate; N-Acetyl-L-citrulline; LysW-L-glutamate; LysW-L-glutamyl 5-phosphate; LysW-L-glutamate 5-semialdehyde; LysW-L-ornithine

Modules complete in this genome
Ornithine biosynthesis, glutamate => ornithine (M00028)
Arginine biosynthesis, ornithine => arginine (M00844)

Related pathways
Citrate cycle (TCA cycle); Pyrimidine metabolism; Alanine, aspartate and glutamate metabolism; Arginine and proline metabolism; D-Amino acid metabolism; Nitrogen metabolism
